A KEGG organism pathway
Organism: Vitreoscilla filiformis (Prokaryotes > Bacteria > Betaproteobacteria > Vitreoscilla)
Genes are placed on KEGG's reference pathway by orthology. The organism may not use every step.

Interactions and regulation (reference wiring, genes placed by orthology):
  Key: -> activation, -| inhibition, => induced expression, =| repressed expression, --- binding, -+- dissociation, ..> indirect effect, -/- lost interaction, ... state change.
  VITFI_CDS1225 [qseC] -> VITFI_CDS1224 [qseB] (phosphorylation)
  VITFI_CDS1224 [qseB] =| VITFI_CDS0193 [fusR]/VITFI_CDS2042 [fusR]

Genes:
  VITFI_CDS2724: RNA-binding protein Hfq [K03666]
  VITFI_CDS0777: anthranilate synthase component I [K01657; EC 4.1.3.27]
  VITFI_CDS0780: anthranilate synthase component 2 [K01658; EC 4.1.3.27]
  VITFI_CDS0977: glycosyl transferase [K18101; EC 2.4.1.-]
  VITFI_CDS3211: hypothetical protein [K18101; EC 2.4.1.-]
  VITFI_CDS1139: DAHP synthase [K01626; EC 2.5.1.54]
  VITFI_CDS1225: two-component system sensor histidine kinase [K07645; EC 2.7.13.3]
  VITFI_CDS1224: two-component system response regulator [K07666]
  VITFI_CDS0193: LuxR family transcriptional regulator [K20264]
  VITFI_CDS2042: LuxR family transcriptional regulator [K20264]
  VITFI_CDS0541: ABC transporter substrate-binding protein [K02055]
  VITFI_CDS3053: spermidine/putrescine ABC transporter substrate-binding protein [K02055]
  VITFI_CDS0539: ABC transporter permease [K02053]
  VITFI_CDS3055: polyamine ABC transporter permease [K02053]
  VITFI_CDS0540: ABC transporter permease [K02054]
  VITFI_CDS3054: polyamine ABC transporter substrate-binding protein [K02054]
  VITFI_CDS0542: spermidine/putrescine ABC transporter ATPase [K02052]
  VITFI_CDS3052: spermidine/putrescine ABC transporter ATPase [K02052]
  VITFI_CDS1166: ABC transporter permease [K01999]
  VITFI_CDS1601: ABC transporter permease [K01999]
  VITFI_CDS1944: ABC transporter permease [K01999]
  VITFI_CDS2745: branched-chain amino acid ABC transporter substrate-binding protein [K01999]
  VITFI_CDS2780: hypothetical protein [K01999]
  VITFI_CDS3135: branched-chain amino acid ABC transporter substrate-binding protein [K01999]
  VITFI_CDS3416: branched-chain amino acid ABC transporter substrate-binding protein [K01999]
  VITFI_CDS1164: ABC transporter permease [K01997]
  VITFI_CDS1602: ABC transporter permease [K01997]
  VITFI_CDS2313: ABC transporter permease [K01997]
  VITFI_CDS2447: ABC transporter permease [K01997]
  VITFI_CDS3136: ABC transporter permease [K01997]
  VITFI_CDS1165: ABC transporter permease [K01998]
  VITFI_CDS1603: ABC transporter permease [K01998]
  VITFI_CDS2314: ABC transporter permease [K01998]
  VITFI_CDS2448: ABC transporter ATP-binding protein [K01998]
  VITFI_CDS3137: metal-dependent hydrolase [K01995]
  VITFI_CDS1163: ABC transporter [K01995]
  VITFI_CDS1604: branched-chain amino acid ABC transporter substrate-binding protein [K01995]
  VITFI_CDS2315: branched-chain amino acid ABC transporter [K01995]
  VITFI_CDS2449: ABC transporter [K01995]
  VITFI_CDS1167: branched-chain amino acid ABC transporter ATP-binding protein [K01996]
  VITFI_CDS1605: ABC transporter [K01996]
  VITFI_CDS2316: mannosyltransferase [K01996]
  VITFI_CDS2450: amino acid ABC transporter ATPase [K01996]
  VITFI_CDS3138: metal-dependent hydrolase [K01996]
  VITFI_CDS1162: long-chain fatty acid--CoA ligase [K01897; EC 6.2.1.3]
  VITFI_CDS1234: Long-chain-fatty-acid--CoA ligase [K01897; EC 6.2.1.3]
  VITFI_CDS0765: Crp/Fnr family transcription regulator [K10914]
  VITFI_CDS1161: Crp/Fnr family transcriptional regulator [K10914]
  VITFI_CDS3268: Crp/Fnr family transcriptional regulator [K10914]
  VITFI_CDS2020: 5-amino-6-(5-phosphoribosylamino)uracil reductase [K11752; EC 3.5.4.26, 1.1.1.193]
  VITFI_CDS3454: multidrug transporter [K18139]
  VITFI_CDS0724: bicyclomycin resistance protein [K02035]
  VITFI_CDS0720: peptide ABC transporter permease [K02033]
  VITFI_CDS0719: peptide ABC transporter permease [K02034]
  VITFI_CDS0718: ABC transporter ATP-binding protein [K02031]
  VITFI_CDS0076: insertase [K03217]
  VITFI_CDS0787: preprotein translocase subunit SecE [K03073]
  VITFI_CDS1950: preprotein translocase subunit SecG [K03075]
  VITFI_CDS1262: preprotein translocase subunit SecY [K03076]
  VITFI_CDS1270: preprotein translocase subunit YajC [K03210]
  VITFI_CDS0169: Protein translocase subunit SecA [K03070; EC 7.4.2.8]
  VITFI_CDS3101: signal recognition particle-docking protein FtsY [K03110]
  VITFI_CDS0339: preprotein translocase subunit SecB [K03071]
  VITFI_CDS3100: Signal recognition particle protein [K03106; EC 3.6.5.4]

This pathway is Quorum sensing - Vitreoscilla filiformis.
KEGG pathway vff02024
Class: Cellular Processes > Cellular community - prokaryotes
